Lysine biosynthesis in Rickettsia rickettsii (strain Sheila Smith)
Subsystem of Path2Models BMID000000140798, a genome-scale metabolic model of Rickettsia rickettsii (strain Sheila Smith). It holds 11 reactions and 10 genes.
The model assigns no subsystems; reactions are grouped by the KEGG pathway of their KEGG reaction, so a group may be only a fragment of its pathway. Arrows are two-way because the pipeline did not curate directions.

1. ATP:L-aspartate 4-phosphotransferase, EC 2.7.2.4
   ATP + L-aspartate(1-) <=> 4-phosphonato-L-aspartic acid(2-) + ADP  (intracellular)
   Genes: A1G_RS05670
   KEGG R00480

2. L-Aspartate-4-semialdehyde:NADP+ oxidoreductase (phosphorylating), EC 1.2.1.11
   H(+) + 4-phosphonato-L-aspartic acid(2-) + NADPH <=> L-aspartate 4-semialdehyde + NADP(+) + phosphate  (intracellular)
   Genes: asd
   KEGG R02291

3. L-aspartate-4-semialdehyde hydro-lyase [adding pyruvate and cyclizing; (2S,4S)-4-hydroxy-2,3,4,5-tetrahydrodipicolinate-forming], EC 4.3.3.-, 4.3.3.7
   pyruvate + L-aspartate 4-semialdehyde <=> H(+) + H2O + (4S)-4-hydroxy-2,3,4,5-tetrahydro-(2S)-dipicolinate  (intracellular)
   Genes: dapA
   KEGG R10147

4. 2,3,4,5-Tetrahydrodipicolinate:NADP+ oxidoreductase, EC 1.3.1.26
   H(+) + NADPH + (S)-2,3-dihydrodipicolinate <=> (S)-2,3,4,5-tetrahydrodipicolinate(2-) + NADP(+)  (intracellular)
   Genes: dapB
   KEGG R04199

5. 2,3,4,5-Tetrahydrodipicolinate:NAD+ oxidoreductase, EC 1.3.1.26
   H(+) + NADH(2-) + (S)-2,3-dihydrodipicolinate <=> (S)-2,3,4,5-tetrahydrodipicolinate(2-) + NAD(+)  (intracellular)
   Genes: dapB
   KEGG R04198

6. Succinyl-CoA:2,3,4,5-tetrahydropyridine-2,6-dicarboxylate N-succinyltransferase, EC 2.3.1.117
   H2O + (S)-2,3,4,5-tetrahydrodipicolinate(2-) + succinyl-CoA(5-) <=> CoA + L-2-succinylamino-6-oxoheptanedioate(3-)  (intracellular)
   Genes: dapD
   KEGG R04365

7. UDP-N-acetylmuramoyl-L-alanyl-D-glutamyl-meso-2,6-diaminoheptanedioate:D-alanyl-D-alanine ligase(ADP-forming), EC 6.3.2.10, 6.3.2.15
   H(+) + UDP-N-acetylmuramoyl-L-alanyl-D-glutamyl-6-carboxy-L-lysyl-D-alanyl-D-alanine + ADP + phosphate <=> UDP-N-acetylmuramoyl-L-alanyl-D-gamma-glutamyl-meso-2,6-diaminoheptanedioate(4-) + ATP + D-alanyl-D-alanine  (intracellular)
   Genes: A1G_RS04525
   KEGG R04617

8. UDP-N-acetylmuramoyl-L-alanyl-D-glutamate:(L)-meso-2,6-diaminoheptanedioate gamma-ligase (ADP-forming), EC 6.3.2.13
   H(+) + UDP-N-acetylmuramoyl-L-alanyl-D-gamma-glutamyl-meso-2,6-diaminoheptanedioate(4-) + ADP + phosphate <=> ATP + meso-2,6-diaminopimelic acid dizwitterion + UDP-N-acetylmuramoyl-L-alanyl-D-glutamate(4-)  (intracellular)
   Genes: A1G_RS04530
   KEGG R02788

9. LL-2,6-Diaminoheptanedioate 2-epimerase, EC 5.1.1.7
   (2S,6S)-2,6-diaminopimelic acid dizwitterion <=> meso-2,6-diaminopimelic acid dizwitterion  (intracellular)
   Genes: dapF
   KEGG R02735

10. N-Succinyl-LL-2,6-diaminoheptanedioate amidohydrolase, EC 3.5.1.18
   succinate(2-) + (2S,6S)-2,6-diaminopimelic acid dizwitterion <=> N-(3-carboxylatopropionyl)-LL-2,6-diaminopimelate(2-) + H2O  (intracellular)
   Genes: dapE
   KEGG R02734

11. 2-Hydroxybutane-1,2,4-tricarboxylate hydro-lyase, EC 4.2.1.114, 4.2.1.36, 4.2.1.79
   H2O + but-1-ene-1,2,4-tricarboxylate <=> (2R)-homocitrate  (intracellular)
   Genes: acnA
   KEGG R03444

Genes: A1G_RS05670, asd, A1G_RS04525, dapA, dapB, dapD, dapE, dapF, A1G_RS04530, acnA